# Pentose and glucuronate interconversions - Thiosulfatimonas sediminis
KEGG pathway tse00040
Organism: Thiosulfatimonas sediminis (Prokaryotes > Bacteria > other Gammaproteobacteria > Thiosulfatimonas)
The steps and any description are KEGG's general ones. This genome's genes are matched to them by orthology.
Class: Metabolism > Carbohydrate metabolism

## Reactions
- UDP-glucose <=> UDP-glucuronate. UDP-glucose + H2O + 2 NAD+ <=> UDP-glucuronate + 2 NADH + 2 H+ (R00286, EC 1.1.1.22). Catalysed by UDPglucose 6-dehydrogenase: ugd (THMIRHAS_05930), THMIRHAS_06350.
- D-Glucose 1-phosphate => UDP-glucose. UTP + D-Glucose 1-phosphate <=> Diphosphate + UDP-glucose (R00289, EC 2.7.7.9). Catalysed by UTP--glucose-1-phosphate uridylyltransferase: galU (THMIRHAS_05950).
- D-Ribulose 5-phosphate <=> D-Xylulose 5-phosphate (R01529, EC 5.1.3.1). Catalysed by ribulose-phosphate 3-epimerase: rpe (THMIRHAS_03160).
- D-Ribulose <=> D-Ribulose 5-phosphate. ATP + D-Ribulose <=> ADP + D-Ribulose 5-phosphate (R01526, EC 2.7.1.47). Catalysed by D-ribulokinase: THMIRHAS_13140.
